Organism: Microbulbifer agarilyticus. Proteins placed by automatic annotation (unreviewed entries).

Sub-pathway: malonyl-CoA from acetyl-CoA
Step 1 of 1: biotin carboxylase (EC 6.3.4.14). Genes: Mag101_15795 (A0A1Q2M8E9)
  N(6)-biotinyl-L-lysyl-[protein] + hydrogencarbonate + ATP = N(6)-carboxybiotinyl-L-lysyl-[protein] + ADP + phosphate + H(+) [RHEA:13501]
Step 1 of 1: acetyl-CoA carboxytransferase (EC 2.1.3.15). Genes: accD (Mag101_11605, A0A1Q2M6F9), accA (Mag101_12570, A0A1Q2M814)
  N(6)-carboxybiotinyl-L-lysyl-[protein] + acetyl-CoA = N(6)-biotinyl-L-lysyl-[protein] + malonyl-CoA [RHEA:54728]

Pathway: malonyl-CoA biosynthesis (lipid metabolism) in Microbulbifer agarilyticus.
